Ubiquinone biosynthesis in Pseudomonas reidholzensis

Class: Cofactor biosynthesis. Proteins placed by automatic annotation (unreviewed entries).

Member: chorismate lyase (EC 4.1.3.40). Genes: ubiC (CCOS865_00204, A0A383RMK9)
  chorismate = 4-hydroxybenzoate + pyruvate [RHEA:16505]
Member: 4-hydroxybenzoate polyprenyltransferase (EC 2.5.1.39). Genes: ubiA (CCOS865_00203, A0A383RLS7)
  all-trans-octaprenyl diphosphate + 4-hydroxybenzoate = 4-hydroxy-3-(all-trans-octaprenyl)benzoate + diphosphate [RHEA:27782]
Member: 2-methoxy-6-polyprenyl-1,4-benzoquinol methylase (EC 2.1.1.201); demethylmenaquinone methyltransferase (EC 2.1.1.163). Genes: ubiE (CCOS865_05384, A0A383S156)
  a 2-methoxy-6-(all-trans-polyprenyl)benzene-1,4-diol + S-adenosyl-L-methionine = a 5-methoxy-2-methyl-3-(all-trans-polyprenyl)benzene-1,4-diol + S-adenosyl-L-homocysteine + H(+) [RHEA:28286]
  a 2-demethylmenaquinol + S-adenosyl-L-methionine = a menaquinol + S-adenosyl-L-homocysteine + H(+) [RHEA:42640]
Member: 4-hydroxy-3-polyprenylbenzoate decarboxylase (EC 4.1.1.98). Genes: ubiD (CCOS865_05443, A0A383S1J5)
  a 4-hydroxy-3-(all-trans-polyprenyl)benzoate + H(+) = a 2-(all-trans-polyprenyl)phenol + CO2 [RHEA:41680]
Member: 3-demethylubiquinol 3-O-methyltransferase (EC 2.1.1.64); 2-polyprenyl-6-hydroxyphenol methylase (EC 2.1.1.222). Genes: ubiG (CCOS865_01661, A0A383RSR2)
  a 3-demethylubiquinol + S-adenosyl-L-methionine = a ubiquinol + S-adenosyl-L-homocysteine + H(+) [RHEA:44380]
  a 3-(all-trans-polyprenyl)benzene-1,2-diol + S-adenosyl-L-methionine = a 2-methoxy-6-(all-trans-polyprenyl)phenol + S-adenosyl-L-homocysteine + H(+) [RHEA:31411]
Member: 3-demethoxyubiquinol 3-hydroxylase (EC 1.14.99.60). Genes: coq7 (CCOS865_00592, A0A383RMR6)
  a 5-methoxy-2-methyl-3-(all-trans-polyprenyl)benzene-1,4-diol + AH2 + O2 = a 3-demethylubiquinol + A + H2O [RHEA:50908]
Other members. Genes: ubiK (CCOS865_00290, A0A383RLV8), ubiJ (CCOS865_05383, A0A383S1E1), ubiI (CCOS865_05457, A0A383S2C6), ubiB (CCOS865_05382, A0A383S394), ubiH (CCOS865_05455, A0A383S399)
